Protein modification > acetylation > NatC N-terminal acetylase complex > auxiliary component NAA35
Solanum lycopersicum, MapMan bin assignment (PLAZA 5.0)

Identifier: 18.2.3.2
Parent bin: Protein modification > acetylation > NatC N-terminal acetylase complex

Genes assigned to this bin (1):
- Solyc07g007810.3
